L-arabinose degradation via L-ribulose in Georgenia thermotolerans

Class: Carbohydrate degradation. Proteins placed by automatic annotation (unreviewed entries).

Sub-pathway: D-xylulose 5-phosphate from L-arabinose (bacterial route)
Step 2 of 3: ribulokinase (EC 2.7.1.16). Genes: araB (GB883_09360, A0A7J5UPS1)
  L-ribulose + ATP = L-ribulose 5-phosphate + ADP + H(+) [RHEA:22072]
  D-ribulose + ATP = D-ribulose 5-phosphate + ADP + H(+) [RHEA:17601]
